Lipopolysaccharide Biosynthesis / Recycling in Bradyrhizobium erythrophlei GAS138
Subsystem of EMBL GEMs Bradyrhizobium erythrophlei GAS138, a genome-scale metabolic model of Bradyrhizobium erythrophlei GAS138. It holds 31 reactions and 21 genes.
The model file names no subsystems; reactions are grouped by the subsystem or pathway that their identifiers have in BiGG, VMH, KEGG or MetaCyc, so a group may be only a fragment of its pathway.

1. 3-deoxy -D-manno-octulosonic -acid 8-phosphate synthase, EC 2.5.1.55
   D-Arabinose 5-phosphate + H2O + Phosphoenolpyruvate -> 3-Deoxy-D-manno-octulosonate 8-phosphate + Phosphate  (cytosol)
   Genes: WP_079603360.1

2. 3-deoxy-manno-octulosonate-8-phosphatase, EC 3.1.3.45
   H2O + 3-Deoxy-D-manno-octulosonate 8-phosphate -> 3-Deoxy-D-manno-2-octulosonate + Phosphate  (cytosol)

3. 3-deoxy-manno-octulosonate cytidylyltransferase, EC 2.7.7.38
   CTP + 3-Deoxy-D-manno-2-octulosonate -> CMP-3-deoxy-D-manno-octulosonate + Diphosphate  (cytosol)
   Genes: WP_079605644.1

4. 3-deoxy-D-manno-octulosonic acid transferase, EC 2.4.99.12
   CMP-3-deoxy-D-manno-octulosonate + 2,3,2'3'-Tetrakis(beta-hydroxymyristoyl)-D-glucosaminyl-1,6-beta-D-glucosamine 1,4'-bisphosphate -> CMP + H+ + KDO-lipid IV(A)  (cytosol)
   Genes: WP_079605172.1

5. 3-deoxy-D-manno-octulosonic acid transferase, EC 2.4.99.13
   CMP-3-deoxy-D-manno-octulosonate + KDO-lipid IV(A) -> CMP + H+ + KDO(2)-lipid IV(A)  (cytosol)
   Genes: WP_079605172.1

6. Endotoxin Synthesis (lauroyl transferase), EC 2.3.1.241
   Dodecanoyl-ACP (n-C12:0ACP) + KDO(2)-lipid IV(A) -> Acyl carrier protein + KDO(2)-lipid IV(A) with laurate  (cytosol)
   Genes: WP_079601810.1

7. UDP-N-acetylglucosamine acyltransferase, EC 2.3.1.129
   (R)-3-Hydroxytetradecanoyl-[acyl-carrier protein] + UDP-N-acetyl-D-glucosamine <-> Acyl carrier protein + UDP-3-O-(3-hydroxytetradecanoyl)-N-acetylglucosamine  (cytosol)
   Genes: WP_079603403.1 or (WP_006610957.1 and WP_079603403.1)

8. UDP-3-O-acetylglucosamine deacetylase, EC 3.5.1.108
   H2O + UDP-3-O-(3-hydroxytetradecanoyl)-N-acetylglucosamine -> Acetate + UDP-3-O-(3-hydroxytetradecanoyl)-D-glucosamine  (cytosol)
   Genes: WP_079605039.1

9. UDP-3-O-(3-hydroxymyristoyl)glucosamine acyltransferase, EC 2.3.1.191
   (R)-3-Hydroxytetradecanoyl-[acyl-carrier protein] + UDP-3-O-(3-hydroxytetradecanoyl)-D-glucosamine -> Acyl carrier protein + H+ + UDP-2,3-bis(3-hydroxytetradecanoyl)glucosamine  (cytosol)
   Genes: WP_079603405.1 or WP_079606355.1

10. Lipid A disaccaride synthase, EC 2.4.1.182
   2,3-Bis(3-hydroxytetradecanoyl)-beta-D-glucosaminyl 1-phosphate + UDP-2,3-bis(3-hydroxytetradecanoyl)glucosamine -> H+ + Lipid A Disaccharide + UDP  (cytosol)
   Genes: WP_079607424.1

11. Tetraacyldisaccharide 4'kinase, EC 2.7.1.130
   ATP + Lipid A Disaccharide -> ADP + H+ + 2,3,2'3'-Tetrakis(beta-hydroxymyristoyl)-D-glucosaminyl-1,6-beta-D-glucosamine 1,4'-bisphosphate  (cytosol)
   Genes: WP_079605171.1

12. UDP-sugar hydrolase, EC 3.6.1.54
   H2O + UDP-2,3-bis(3-hydroxytetradecanoyl)glucosamine -> 2 H+ + 2,3-Bis(3-hydroxytetradecanoyl)-beta-D-glucosaminyl 1-phosphate + UMP  (cytosol)
   Genes: WP_079604273.1

13. Endotoxin Synthesis (myristoyl transferase), EC 2.3.1.243
   KDO(2)-lipid IV(A) with laurate + Myristoyl-ACP (n-C14:0ACP) -> Acyl carrier protein + KDO(2)-lipid (A)  (cytosol)

14. Heptosyltransferase I (LPS core synthesis), EC 2.4
   ADP-L-glycero-D-manno-heptose + KDO(2)-lipid (A) -> ADP + H+ + Heptosyl-kdo2-lipidA  (cytosol)

15. Heptosyltransferase II (LPS core synthesis), EC 2
   ADP-L-glycero-D-manno-heptose + Heptosyl-kdo2-lipidA -> ADP + H+ + Heptosyl-heptosyl-kdo2-lipidA  (cytosol)
   Genes: WP_079604308.1

16. Glucosyltransferase (LPS core synthesis) (glucosyl-(1->4Hep1)-heptosyl-(1->3)-heptosyl-(1->5)-kdo2-lipidA)
   Heptosyl-heptosyl-kdo2-lipidA + UDPglucose -> H+ + UDP + Glucosyl-heptosyl-heptosyl-kdo2-lipidA  (cytosol)
   Genes: WP_079601142.1

17. Heptosyltransferase (LPS core synthesis) (heptosyl-(1->3Hep2)-glucosyl-(1->4Hep1)-heptosyl-(1->3)-heptosyl-(1->5)-kdo2-lipidA)
   ADP-L-glycero-D-manno-heptose + Glucosyl-heptosyl-heptosyl-kdo2-lipidA -> ADP + H+ + Heptosyl-glucosyl-heptosyl-heptosyl-kdo2-lipidA  (cytosol)

18. Geobacter metallireucens modelified lipid A transport via ABC system (periplasm)
   ATP [cytosol] + H2O [cytosol] + Heptosyl-glucosyl-heptosyl-heptosyl-kdo2-lipidA [cytosol] -> ADP [cytosol] + H+ [cytosol] + Phosphate [cytosol] + Heptosyl-glucosyl-heptosyl-heptosyl-kdo2-lipidA [periplasm]
   Genes: WP_079604311.1

19. 4-amino-4-deoxy-L-arabinotransferase (LPS lipid A modification, periplasmic face of membrane))
   Undecaprenyl phosphate-4-amino-4-deoxy-L-arabinose + Heptosyl-glucosyl-heptosyl-heptosyl-kdo2-lipidA -> Undecaprenyl phosphate + 4-Amino-4-deoxy-L-arabinose modified core oligosaccharide lipid A (G. metallireducens, variant 1)  (periplasm)
   Genes: WP_079600002.1

20. G. metallireducens core lipid A transport via ABC system (periplasm to extracellular)
   ATP [cytosol] + H2O [cytosol] + 4-Amino-4-deoxy-L-arabinose modified core oligosaccharide lipid A (G. metallireducens, variant 1) [periplasm] -> ADP [cytosol] + H+ [cytosol] + Phosphate [cytosol] + 4-Amino-4-deoxy-L-arabinose modified core oligosaccharide lipid A (G. metallireducens, variant 1) [extracellular space]

21. Undecaprenyl phosphate transport (cytoplasm to periplasm)
   Undecaprenyl phosphate [periplasm] -> Undecaprenyl phosphate [cytosol]

22. Lipid A transport via ABC system (periplasm)
   ATP [cytosol] + H2O [cytosol] + KDO(2)-lipid (A) [cytosol] -> ADP [cytosol] + H+ [cytosol] + Phosphate [cytosol] + KDO(2)-lipid (A) [periplasm]
   Genes: WP_079601791.1 or WP_079604311.1

23. Lipid A transport via ABC system (periplasm to extracellular)
   ATP [cytosol] + H2O [cytosol] + KDO(2)-lipid (A) [periplasm] -> ADP [cytosol] + H+ [cytosol] + Phosphate [cytosol] + KDO(2)-lipid (A) [extracellular space]

24. Sedoheptulose 7-phosphate isomerase, EC 5.3.1.28
   Sedoheptulose 7-phosphate -> D-Glycero-D-manno-heptose 7-phosphate  (cytosol)
   Genes: WP_079604309.1

25. D-glycero-D-manno-heptose 7-phosphate kinase
   ATP + D-Glycero-D-manno-heptose 7-phosphate -> ADP + D-Glycero-D-manno-heptose 1,7-bisphosphate + H+  (cytosol)
   Genes: WP_079604306.1

26. D-glycero-D-manno-heptose 1,7-bisphosphate phosphatase
   D-Glycero-D-manno-heptose 1,7-bisphosphate + H2O -> D-Glycero-D-manno-heptose 1-phosphate + Phosphate  (cytosol)
   Genes: WP_079604310.1

27. D-glycero-D-manno-hepose 1-phosphate adenyltransferase, EC 2.7.7.70
   ATP + D-Glycero-D-manno-heptose 1-phosphate + H+ -> ADP-D-glycero-D-manno-heptose + Diphosphate  (cytosol)
   Genes: WP_079604306.1

28. ADP-D-glycero-D-manno-heptose epimerase, EC 5.1.3.20
   ADP-D-glycero-D-manno-heptose -> ADP-L-glycero-D-manno-heptose  (cytosol)
   Genes: WP_079604307.1

29. UDP-glucuronate C-4'' decarboxylase, EC 1.1.1.305
   Nicotinamide adenine dinucleotide + UDP-D-glucuronate -> CO2 + Nicotinamide adenine dinucleotide - reduced + UDP-4-keto-pyranose  (cytosol)

30. UDP-4''-ketopentose:UDP-4-amino-4-deoxy-L-arabinose aminotransferase, EC 2.6.1.87
   L-Glutamate + UDP-4-keto-pyranose <-> 2-Oxoglutarate + Uridine 5''-diphospho-{beta}-4-deoxy-4-amino-L-arabinose  (cytosol)

31. Transport (cytoplasm to periplasm)
   Undecaprenyl phosphate-4-amino-4-deoxy-L-arabinose [cytosol] -> Undecaprenyl phosphate-4-amino-4-deoxy-L-arabinose [periplasm]

Genes: WP_079604307.1, WP_079601810.1, WP_079601142.1, WP_079604311.1, WP_079604306.1, WP_079604310.1, WP_079604308.1, WP_079605644.1, WP_079603360.1, WP_079600002.1, WP_079601791.1, WP_079607424.1, WP_079605172.1, WP_079604309.1, WP_079605171.1, WP_079603405.1, WP_079606355.1, WP_079603403.1, WP_006610957.1, WP_079605039.1, WP_079604273.1